Predicted complex CNDP1-CNDP2
Organism: Homo sapiens
Complex Portal accession: CPX-17217

Components:
1. CNDP1 (Beta-Ala-His dipeptidase, UniProt Q96KN2)
2. CNDP2 (Cytosolic non-specific dipeptidase, UniProt Q96KP4)

hu.MAP: huMAP3_01248.1
Evidence: machine learning method evidence used in automatic assertion (ECO:0008004)